# Phenylalanine metabolism - Enterobacter chengduensis
KEGG pathway echg00360
Organism: Enterobacter chengduensis (Prokaryotes > Bacteria > Enterobacteria > Enterobacter)
Derived from the reference map by orthology, which does not show that the pathway is active here.
Class: Metabolism > Amino acid metabolism

Phenylacetate degradation, phenylaxetate => acetyl-CoA/succinyl-CoA (module M00878, complete in this genome)
1) Phenylacetic acid => Phenylacetyl-CoA. ATP + Phenylacetic acid + CoA <=> AMP + Diphosphate + Phenylacetyl-CoA (R02539, EC 6.2.1.30). Catalysed by phenylacetate-CoA ligase: paaF (FY206_11760).
2) Phenylacetyl-CoA => 2-(1,2-Epoxy-1,2-dihydrophenyl)acetyl-CoA. Phenylacetyl-CoA + Oxygen + NADPH + H+ <=> 2-(1,2-Epoxy-1,2-dihydrophenyl)acetyl-CoA + H2O + NADP+ (R09838, EC 1.14.13.149). Catalysed by ring-1,2-phenylacetyl-CoA epoxidase subunit PaaA: paaA (FY206_11710); ring-1,2-phenylacetyl-CoA epoxidase subunit PaaB: FY206_11715; ring-1,2-phenylacetyl-CoA epoxidase subunit PaaC: paaC (FY206_11720); ring-1,2-phenylacetyl-CoA epoxidase subunit PaaD: paaJ (FY206_11725); ring-1,2-phenylacetyl-CoA epoxidase subunit PaaE: paaK (FY206_11730).
3) 2-(1,2-Epoxy-1,2-dihydrophenyl)acetyl-CoA <=> 2-Oxepin-2(3H)-ylideneacetyl-CoA (R09837, EC 5.3.3.18). Catalysed by 2-(1,2-epoxy-1,2-dihydrophenyl)acetyl-CoA isomerase: paaB (FY206_11740).
4) 2-Oxepin-2(3H)-ylideneacetyl-CoA => 3-Oxo-5,6-dehydrosuberyl-CoA semialdehyde. 2-Oxepin-2(3H)-ylideneacetyl-CoA + H2O <=> 3-Oxo-5,6-dehydrosuberyl-CoA semialdehyde (R09836, EC 3.3.2.12). Catalysed by oxepin-CoA hydrolase / 3-oxo-5,6-dehydrosuberyl-CoA semialdehyde dehydrogenase: paaZ (FY206_11705).
5) 3-Oxo-5,6-dehydrosuberyl-CoA semialdehyde => 3-Oxo-5,6-dehydrosuberyl-CoA. 3-Oxo-5,6-dehydrosuberyl-CoA semialdehyde + NADP+ + H2O <=> 3-Oxo-5,6-dehydrosuberyl-CoA + NADPH + H+ (R09820, EC 1.2.1.91). Catalysed by oxepin-CoA hydrolase / 3-oxo-5,6-dehydrosuberyl-CoA semialdehyde dehydrogenase: paaZ.
6) 3-Oxo-5,6-dehydrosuberyl-CoA => 5-Carboxy-2-pentenoyl-CoA. 3-Oxo-5,6-dehydrosuberyl-CoA + CoA <=> 5-Carboxy-2-pentenoyl-CoA + Acetyl-CoA (R09839, EC 2.3.1.223). Catalysed by 3-oxo-5,6-didehydrosuberyl-CoA/3-oxoadipyl-CoA thiolase: pcaF (FY206_11755); 2-(1,2-epoxy-1,2-dihydrophenyl)acetyl-CoA isomerase: paaB.
7) 5-Carboxy-2-pentenoyl-CoA => (3S)-3-Hydroxyadipyl-CoA. 5-Carboxy-2-pentenoyl-CoA + H2O <=> (3S)-3-Hydroxyadipyl-CoA (R06942, EC 4.2.1.17). Catalysed by enoyl-CoA hydratase: FY206_11735.
8) (3S)-3-Hydroxyadipyl-CoA => 3-Oxoadipyl-CoA. (3S)-3-Hydroxyadipyl-CoA + NAD+ <=> 3-Oxoadipyl-CoA + NADH + H+ (R06941, EC 1.1.1.157). Catalysed by 3-hydroxybutyryl-CoA dehydrogenase: paaC (FY206_11745).
9) 3-Oxoadipyl-CoA => Succinyl-CoA. Succinyl-CoA + Acetyl-CoA <=> CoA + 3-Oxoadipyl-CoA (R00829, EC 2.3.1.174). Catalysed by 3-oxo-5,6-didehydrosuberyl-CoA/3-oxoadipyl-CoA thiolase: pcaF.

Further reactions
* Phenylacetyl-CoA => Phenylacetic acid. Phenylacetyl-CoA + H2O <=> Phenylacetic acid + CoA (R09840, EC 3.1.2.-). Catalysed by acyl-CoA thioesterase: paaI (FY206_11750).
* Phenylpyruvate <=> L-Phenylalanine. L-Phenylalanine + 2-Oxoglutarate <=> Phenylpyruvate + L-Glutamate (R00694, EC 2.6.1.1, 2.6.1.57, 2.6.1.9). Catalysed by aspartate aminotransferase: FY206_08895; histidinol-phosphate aminotransferase: hisC (FY206_16095); aromatic-amino-acid transaminase: FY206_01620.
* D-Phenylalanine => Phenylpyruvate. D-Phenylalanine + H2O + Quinone <=> Phenylpyruvate + Ammonia + Hydroquinone (R01374, EC 1.4.5.1). Catalysed by D-amino-acid dehydrogenase: FY206_14455.
* Phenylacetaldehyde <=> Phenylacetic acid. Phenylacetaldehyde + NAD+ + H2O <=> Phenylacetic acid + NADH + H+ (R02536, EC 1.2.1.39). Catalysed by phenylacetaldehyde dehydrogenase: FY206_11690.
* L-Phenylalanine => N-Acetyl-L-phenylalanine. Acetyl-CoA + L-Phenylalanine <=> CoA + N-Acetyl-L-phenylalanine (R00693, EC 2.3.1.53). Catalysed by L-phenylalanine/L-methionine N-acetyltransferase: FY206_01525.
* L-Phenylalanine => 2-Phenylacetamide. L-Phenylalanine + Oxygen <=> 2-Phenylacetamide + CO2 (R00698, EC 1.11.1.21). Catalysed by catalase-peroxidase: katG (FY206_23915).
* Phenethylamine <=> Phenylacetaldehyde. Phenethylamine + Oxygen + H2O <=> Phenylacetaldehyde + Ammonia + Hydrogen peroxide (R02613, EC 1.4.3.21). Catalysed by primary-amine oxidase: tynA (FY206_11700).

Modules complete in this genome
* Phenylacetate degradation, phenylaxetate => acetyl-CoA/succinyl-CoA (M00878)
